MapMan bin: Cell wall organisation > pectin > homogalacturonan > biosynthesis > methyltransferase (CGR)
Species: Dioscorea dumetorum
Database: MapMan bin assignment (PLAZA 5.0)
Identifier: 21.3.1.1.3
Parent bin: Cell wall organisation > pectin > homogalacturonan > biosynthesis

Genes assigned to this bin (5):
DDU059G0027, DDU169G0003, DDU171G0025, DDU550G0332, DDU602G0045
